Clusters of the STRING functional association network
Organism: Edwardsiella ictaluri

DNA replication, and Chromosomal replication initiator protein DnaA: ARD38292.1, topA, ARD38664.1, ARD39093.1, ARD39143.1, dnaQ, ARD39477.1, ARD39543.1, dnaA, ARD39868.1, recF, ARD40056.1, dnaG, ARD40247.1, ARD40486.1, dnaX, ARD40669.1, recR, hda
DNA replication: ARD38292.1, topA, ARD38664.1, ARD39093.1, dnaQ, ARD39477.1, ARD39543.1, ARD39868.1, ARD40056.1, dnaG, ARD40247.1, ARD40486.1, dnaX
DNA polymerase III complex: ARD38664.1, ARD39093.1, ARD39868.1, ARD40486.1, dnaX
SOS response: sulA, ARD38404.1, ARD39192.1, lexA, dinB
Vitamin B6 biosynthetic process, and PPIC-type PPIASE domain: pdxY, pdxH, pdxJ, apaH, apaG, ksgA, pdxA, surA
Regulation of cell shape, and Cell division site: ftsI, mrdA, ARD38802.1, ARD38829.1, mrdA-2, mrdB, ARD39100.1, ARD39269.1, ftsB, ARD39506.1, ARD39507.1, ARD39635.1, ARD39694.1, ftsE, ddl-2, ARD39782.1, murB, alr, B6E78_12420, ARD40133.1, mpl, murA, mraZ, rsmH, ftsL, ftsI-2, murE, murF, mraY, murD, ftsW, murG, murC, ddl, ftsQ, ftsA, ftsZ, ARD40408.1, ARD40439.1, amiC, mltF, ARD40581.1, bepA, B6E78_16460
Cell wall biogenesis/degradation, and Cell division site: ftsI, mrdA, mrdA-2, mrdB, ARD39269.1, ftsB, ARD39506.1, ARD39507.1, ARD39635.1, ARD39694.1, ftsE, ddl-2, ARD39782.1, murB, alr, ARD40133.1, murA, mraZ, rsmH, ftsL, ftsI-2, murE, murF, mraY, murD, ftsW, murG, murC, ddl, ftsQ, ftsA, ftsZ, ARD40439.1, amiC, mltF, bepA, B6E78_16460
Peptidoglycan biosynthesis, and Cell division site: ftsI, mrdA, mrdA-2, mrdB, ftsB, ARD39506.1, ARD39507.1, ARD39635.1, ddl-2, murB, alr, murA, mraZ, rsmH, ftsL, ftsI-2, murE, murF, mraY, murD, ftsW, murG, murC, ddl, ftsQ, ftsA, ftsZ, ARD40439.1
Peptidoglycan biosynthesis, and Cell division site: ftsI, ftsB, ddl-2, murB, alr, murA, mraZ, rsmH, ftsL, ftsI-2, murE, murF, mraY, murD, ftsW, murG, murC, ddl, ftsQ, ftsA, ftsZ
Peptidoglycan biosynthesis, and Cell division site: ftsI, murB, murA, mraZ, rsmH, ftsI-2, murE, murF, mraY, murD, ftsW, murG, murC, ftsA, ftsZ
Mur ligase, central, and Reproduction: ftsI-2, murE, murF, mraY, murD, ftsW, murG, murC, ftsA, ftsZ
D-Glutamine and D-glutamate metabolism, and Vancomycin resistance: mraY, murD, ftsW, murG, murC
Penicillin-binding protein 2, and Cell cycle protein: mrdA, mrdA-2, mrdB, ARD39506.1, ARD39507.1
Mixed, incl. Ami_3, and Peptidase M48: ARD39694.1, ftsE, ARD39782.1, ARD40133.1, amiC, bepA, B6E78_16460
Penicillin-binding protein 5, C-terminal domain, and Peptidoglycan turnover: ARD38802.1, ARD38829.1, ARD39100.1, B6E78_12420, mpl, ARD40408.1, ARD40581.1
Mixed, incl. Lipoprotein transport, and Outer membrane protein, bacterial: B6E78_00315, ARD38275.1, ARD38640.1, lolD, ARD38642.1, mfd, ARD38756.1, lolA, ARD38758.1, ARD38759.1, ARD38798.1, cpoB, pal, tolB, tolR, tolQ, ARD39037.1, ARD39883.1, uppP, uppS, ARD40477.1, ARD40478.1, bamA, ARD40480.1
Mixed, incl. Outer membrane protein, bacterial, and Lipoprotein transport: B6E78_00315, ARD38275.1, ARD38640.1, lolD, ARD38642.1, mfd, cpoB, pal, tolB, tolR, tolQ, ARD39037.1, ARD39883.1, ARD40480.1
Mixed, incl. Signal-anchor, and Bacteriocin transport: ARD38275.1, cpoB, pal, tolB, tolR, tolQ
Mixed, incl. Undecaprenyl-diphosphatase activity, and Surface antigen D15-like: ARD38798.1, uppP, uppS, ARD40477.1, ARD40478.1, bamA
Mixed, incl. Maf-like protein, and Ribonuclease E/G: ARD39501.1, ARD39502.1, ARD39503.1, ARD39504.1, ARD39505.1
Mixed, incl. Elongator protein 3, MiaB family, Radical SAM, and Potassium ion transport: rimO, miaB, rlmN, ARD39493.1, ARD39516.1, ARD39517.1, prmA, ARD39551.1, tsaC, ARD39554.1, smg, def, fmt, ARD39559.1, ARD39560.1, ARD39561.1, ARD39991.1, ARD40081.1, ARD40082.1, ARD40083.1, ARD40084.1, ARD40085.1, yqgF, ARD40087.1, ARD40089.1, ARD40090.1, sprT, thiI
Mixed, incl. Elongator protein 3, MiaB family, Radical SAM, and NusB family: rimO, miaB, rlmN, ARD39516.1, ARD39517.1, prmA, ARD39559.1, ARD40081.1, ARD40082.1, ARD40083.1, ARD40084.1, ARD40085.1, yqgF, ARD40087.1, ARD40089.1, ARD40090.1, sprT, thiI
Mixed, incl. HemN, C-terminal, and Alanine racemase, N-terminal: ARD40081.1, ARD40082.1, ARD40083.1, ARD40084.1, ARD40085.1
Methylthiotransferase, and NusB family: rimO, miaB, rlmN, ARD39559.1, thiI
Mixed, incl. Formyl transferase, C-terminal, and DNA topoisomerase, type IA, zn finger: ARD39551.1, tsaC, ARD39554.1, smg, def, fmt
Mixed, incl. Peptidyl-alanine modification, and Concentrative nucleoside transporter: rsmC, ARD40248.1, prfC, ARD40250.1, ARD40251.1, ARD40252.1
Mixed, incl. Translation regulation, and Proline dipeptidase activity: ihfA, slyA, ihfB, csrA, ARD39400.1, ARD39401.1, zapA
Terpenoid backbone biosynthesis, and Exodeoxyribonuclease VII complex: ispE, xseA, ispG, rpoS, ARD39302.1, pcm, surE, truD, ispF, ispD, rppH, ARD39310.1, idi, ARD40169.1, ispH, dxr, dxs, ARD40627.1, xseB
Terpenoid backbone biosynthesis: ispE, xseA, ispG, ispF, ispD, idi, ARD40169.1, ispH, dxr, dxs, ARD40627.1, xseB
Isopentenyl diphosphate metabolic process: ispE, ispG, ispF, ispD, ispH
